# One carbon pool by folate - Streptococcus chenjunshii
KEGG pathway schj00670
Organism: Streptococcus chenjunshii (Prokaryotes > Bacteria > Bacilli > Streptococcus)
Genes are placed on KEGG's reference pathway by orthology. The organism may not use every step.
Only part of this genome's gene assignments is listed here.
Class: Metabolism > Metabolism of cofactors and vitamins

## Reactions
- 10-Formyltetrahydrofolate <=> Tetrahydrofolate. Tetrahydrofolate + Formate + ATP <=> ADP + Orthophosphate + 10-Formyltetrahydrofolate (R00943, EC 6.3.4.3). Catalysed by formate--tetrahydrofolate ligase: DDV21_006080.
- 10-Formyltetrahydrofolate <=> Tetrahydrofolate. 10-Formyltetrahydrofolate + 1-(5'-Phosphoribosyl)-5-amino-4-imidazolecarboxamide <=> Tetrahydrofolate + 1-(5'-Phosphoribosyl)-5-formamido-4-imidazolecarboxamide (R04560, EC 2.1.2.3). Catalysed by phosphoribosylaminoimidazolecarboxamide formyltransferase / IMP cyclohydrolase: purH (DDV21_000290).

## Other genes on the map
- lpdA (DDV21_004765): dihydrolipoyl dehydrogenase [K00382; EC 1.8.1.4]
